# Integrated stress response (ISR) signaling pathway - Gloeobacter morelensis
KEGG pathway gml04156
Organism: Gloeobacter morelensis (Prokaryotes > Bacteria > Cyanobacteriota > Gloeobacter)
Projected from a reference pathway through KEGG orthologs, so not all of it need apply to this organism.
Class: Cellular Processes > Cell growth and death

[Genes]
- htpG (ISF26_08520): molecular chaperone HtpG [K04079]
- ISF26_01695: tRNA-Met [K14230]
- ISF26_06610: tRNA-Met [K14230]
- dnaK (ISF26_19690): molecular chaperone DnaK [K04043]
- groL (ISF26_11100): chaperonin GroEL [K04077; EC 5.6.1.7]
- groL (ISF26_18655): chaperonin GroEL [K04077; EC 5.6.1.7]
